A KEGG organism pathway
Organism: Brachybacterium vulturis (Prokaryotes > Bacteria > Actinomycetota > Brachybacterium)
Projected from a reference pathway through KEGG orthologs, so not all of it need apply to this organism.
Only part of this genome's gene assignments is listed here.

Reactions
  Dolichyl phosphate D-mannose + [Protein]-L-serine => (Man)1 (Ser/Thr)1. Dolichyl phosphate D-mannose + [Protein]-L-serine <=> Dolichyl phosphate + G13027 (R07620, EC 2.4.1.109). Catalysed by dolichyl-phosphate-mannose-protein mannosyltransferase: CFK38_12930.

Name of this pathway: Mannose type O-glycan biosynthesis - Brachybacterium vulturis
KEGG pathway brz00515
Class: Metabolism > Glycan biosynthesis and metabolism
